Pathway: Terpenoid backbone biosynthesis - Porticoccus sp. Uisw_050_02
KEGG pathway port00900
Organism: Porticoccus sp. Uisw_050_02 (Prokaryotes > Bacteria > other Gammaproteobacteria > Porticoccus)
Derived from the reference map by orthology, which does not show that the pathway is active here.
Only part of this genome's gene assignments is listed here.
Class: Metabolism > Metabolism of terpenoids and polyketides

Terpenoids, also known as isoprenoids, are a large class of natural products consisting of isoprene (C5) units. There are two biosynthetic pathways, the mevalonate pathway and the non-mevalonate pathway or the MEP/DOXP pathway, for the terpenoid building blocks: isopentenyl diphosphate (IPP) and dimethylallyl diphosphate (DMAPP). The action of prenyltransferases then generates higher-order building blocks: geranyl diphosphate (GPP), farsenyl diphosphate (FPP), and geranylgeranyl diphosphate (GGPP), which are the precursors of monoterpenoids (C10), sesquiterpenoids (C15), and diterpenoids (C20), respectively. Condensation of these building blocks gives rise to the precursors of sterols (C30) and carotenoids (C40). The MEP/DOXP pathway is absent in higher animals and fungi, but in green plants the MEP/DOXP and mevalonate pathways co-exist in separate cellular compartments. The MEP/DOXP pathway, operating in the plastids, is responsible for the formation of essential oil monoterpenes and linalyl acetate, some sesquiterpenes, diterpenes, and carotenoids and phytol. The mevalonate pathway, operating in the cytosol, gives rise to triterpenes, sterols, and most sesquiterpenes.

## Reactions
  2-C-Methyl-D-erythritol 2,4-cyclodiphosphate => 1-Hydroxy-2-methyl-2-butenyl 4-diphosphate. 2-C-Methyl-D-erythritol 2,4-cyclodiphosphate + 2 Reduced ferredoxin <=> 1-Hydroxy-2-methyl-2-butenyl 4-diphosphate + H2O + 2 Oxidized ferredoxin (R08689, EC 1.17.7.1). Catalysed by (E)-4-hydroxy-3-methylbut-2-enyl-diphosphate synthase: ispG (ABXT41_04560).
  2-C-Methyl-D-erythritol 2,4-cyclodiphosphate => 1-Hydroxy-2-methyl-2-butenyl 4-diphosphate. 1-Hydroxy-2-methyl-2-butenyl 4-diphosphate + H2O + Oxidized flavodoxin <=> 2-C-Methyl-D-erythritol 2,4-cyclodiphosphate + Reduced flavodoxin (R10859, EC 1.17.7.3). Catalysed by (E)-4-hydroxy-3-methylbut-2-enyl-diphosphate synthase: ispG.
